DTTP biosynthesis in Daphnia galeata

Class: Pyrimidine metabolism. Proteins placed by automatic annotation (unreviewed entries).

Member: thymidylate synthase (EC 2.1.1.45). Genes: DGAL_LOCUS10965 (A0A8J2RW98)
  dUMP + (6R)-5,10-methylene-5,6,7,8-tetrahydrofolate = 7,8-dihydrofolate + dTMP [RHEA:12104]
